RNA processing > RNA modification > tRNA maturation > tRNA methylation > TRM8-TRM82 tRNA guanine-methyltransferase complex > component TRM82
Chenopodium quinoa, MapMan bin assignment (MapMan store resource 546)

Identifier: 16.2.4.12.3.2
Parent bin: RNA processing > RNA modification > tRNA maturation > tRNA methylation > TRM8-TRM82 tRNA guanine-methyltransferase complex

Genes assigned to this bin (2):
- aur62028599-ra
- aur62032326-ra
